Pathway: Hippo signaling pathway - fly - Drosophila serrata
KEGG pathway dsr04391
Organism: Drosophila serrata (Eukaryotes > Animals > Insects > Diptera)
Derived from the reference map by orthology, which does not show that the pathway is active here.
Class: Environmental Information Processing > Signal transduction

Interactions and regulation (reference wiring, genes placed by orthology):
Key: -> activation, -| inhibition, => induced expression, =| repressed expression, --- binding, -+- dissociation, ..> indirect effect, -/- lost interaction, ... state change.
fj -| ds
ds --- ft
ft -| dachs (indirect effect)
ft -> ex
dachs -| wts
wts -| yki (phosphorylation)
ex --- Mer
ex -> hpo
Mer --- kibra
Mer -> sav
kibra -> sav
hpo -> wts; mats (phosphorylation)
ed/fred --- ed/fred
ed/fred --- Act79B group (Act79B, Act5C, Act57B, Act87E, Act42A, Act88F, 110180058 [ACTB_G1], 110182100 [ACTB_G1], 110187883 [ACTB_G1])
Act79B group -| wts (indirect effect)
dco/110184888 [CSNK1E] -> ft (phosphorylation)
lft -> ft
l(2)gl -| aPKC
aPKC -> Rassf (indirect effect)
Rassf -| hpo
egr -> wgn
wgn -> bsk (indirect effect)
bsk -| wts (indirect effect)
Gug --- ft
app -> dachs (indirect effect)
fj -> ft
p53 -> hpo
the complex of yki + sd => dia; CycE; Myc; ex; kibra; fj; crb; dally; wg/110180312 [WNT1]; upd1/upd2/upd3; vn; Krn
crb --- crb
crb -> ex
jub -| sav; wts
l(2)gl -| yki (indirect effect)
the complex of hth + tsh + yki => Myc

Genes:
lft (110183354): protein limb expression 1 homolog [K16673]
fj (110191590): extracellular serine/threonine protein kinase four-jointed [K16674]
ds (110178127): LOW QUALITY PROTEIN: protein dachsous [K16507]
ft (110177067): LOW QUALITY PROTEIN: cadherin-related tumor suppressor [K16669]
110184888: LOW QUALITY PROTEIN: casein kinase I [K08960; EC 2.7.11.1]
dco (110186504): discs overgrown protein kinase [K08960; EC 2.7.11.1]
Gug (110190388): arginine-glutamic acid dipeptide repeats protein isoform X1 [K05628]
app (110181280): palmitoyltransferase app isoform X1 [K16675; EC 2.3.1.225]
Zyx (110185445): zyxin [K16676]
dachs (110183866): LOW QUALITY PROTEIN: unconventional myosin-IXb-like [K16677]
l(2)gl (110178117): protein lethal(2) giant larvae isoform X1 [K06094]
aPKC (110177661): atypical protein kinase C isoform X1 [K06069; EC 2.7.11.13]
Rassf (110188828): uncharacterized protein LOC110188828 [K09851]
mts (110176970): serine/threonine-protein phosphatase PP2A [K04382; EC 3.1.3.16]
110176396: serine/threonine-protein phosphatase PP2A 65 kDa regulatory subunit-like [K03456]
110181397: serine/threonine-protein phosphatase PP2A 65 kDa regulatory subunit-like [K03456]
110181628: serine/threonine-protein phosphatase PP2A 65 kDa regulatory subunit-like [K03456]
Pp2A-29B (110183821): LOW QUALITY PROTEIN: serine/threonine-protein phosphatase PP2A 65 kDa regulatory subunit [K03456]
tws (110187728): protein phosphatase PP2A 55 kDa regulatory subunit isoform X1 [K04354]
p53 (110190896): cellular tumor antigen p53 [K10149]
egr (110177987): protein eiger isoform X1 [K16678]
wgn (110178850): tumor necrosis factor receptor superfamily member wengen [K16679]
bsk (110183323): stress-activated protein kinase JNK [K04440; EC 2.7.11.24]
ed (110187498): LOW QUALITY PROTEIN: hemicentin-1 [K16680]
fred (110187536): LOW QUALITY PROTEIN: uncharacterized protein LOC110187536 [K16680]
Act79B (110179844): actin, larval muscle [K05692]
110180058: actin, cytoplasmic type 5-like [K05692]
Act5C (110181494): LOW QUALITY PROTEIN: actin-5C [K05692]
110182100: actin-85C-like [K05692]
Act57B (110182974): actin-57B [K05692]
Act87E (110185112): actin-87E [K05692]
110187883: actin, cytoplasmic A3a-like [K05692]
Act42A (110189526): actin-42A [K05692]
Act88F (110191952): LOW QUALITY PROTEIN: actin, indirect flight muscle [K05692]
crb (110186131): protein crumbs isoform X1 [K16681]
baz (110184274): uncharacterized protein LOC110184274 isoform X1 [K04237]
par-6 (110178204): partitioning defective protein 6 [K06093]
110184205: LOW QUALITY PROTEIN: uncharacterized protein LOC110184205 [K06091]
jub (110179472): LIM domain-containing protein jub [K16682]
scrib (110186255): protein lap4 isoform X1 [K16175]
dlg1 (110182043): disks large 1 tumor suppressor protein isoform X1 [K12076]
Dlg5 (110184009): LOW QUALITY PROTEIN: disks large homolog 5 [K24050]
ex (110187565): protein expanded [K16683]
Mer (110180116): moesin/ezrin/radixin homolog 2 [K16684]
kibra (110187782): LOW QUALITY PROTEIN: protein kibra [K16685]
hpo (110177535): serine/threonine-protein kinase hippo [K04412]
sav (110191319): scaffold protein salvador [K16686]
wts (110186708): serine/threonine-protein kinase Warts [K08791; EC 2.7.11.1]
mats (110188336): MOB kinase activator-like 1 [K06685]
yki (110191548): transcriptional coactivator yorkie isoform X1 [K16687]
14-3-3zeta (110178008): 14-3-3 protein zeta isoform X1 [K16197]
14-3-3epsilon (110188116): 14-3-3 protein epsilon isoform X1 [K06630]
Mad (110187208): LOW QUALITY PROTEIN: protein mothers against dpp [K04676]
sd (110181761): protein scalloped isoform X1 [K09448]
hth (110189749): homeobox protein homothorax isoform X1 [K16672]
tsh (110185120): protein teashirt [K09236]
dia (110185002): protein diaphanous isoform X1 [K16688]
CycE (110185949): G1/S-specific cyclin-E [K06626]
Myc (110184390): myc protein [K04377]
dally (110190430): division abnormally delayed protein isoform X1 [K02306]
110180312: LOW QUALITY PROTEIN: protein wingless-like [K03209]
wg (110182678): protein wingless [K03209]
upd1 (110175975): putative cyclin-dependent serine/threonine-protein kinase DDB_G0272797/DDB_G0274007 [K16689]
upd2 (110176074): LOW QUALITY PROTEIN: uncharacterized protein LOC110176074 [K16689]
upd3 (110176081): uncharacterized protein LOC110176081 [K16689]
vn (110190706): protein vein isoform X1 [K16690]
Krn (110185203): protein spitz [K16691]
